Glutathione metabolism - Anabaenopsis elenkinii
KEGG pathway aee00480
Organism: Anabaenopsis elenkinii (Prokaryotes > Bacteria > Cyanobacteriota > Anabaenopsis)
Projected from a reference pathway through KEGG orthologs, so not all of it need apply to this organism.
Class: Metabolism > Metabolism of other amino acids

## Glutathione biosynthesis, glutamate => glutathione (module M00118, partly present)
1. L-Glutamate => gamma-L-Glutamyl-L-cysteine. ATP + L-Glutamate + L-Cysteine <=> ADP + Orthophosphate + gamma-L-Glutamyl-L-cysteine (R00894, EC 6.3.2.2). Catalysed by glutamate---cysteine ligase / carboxylate-amine ligase: IM676_03585.
2. gamma-L-Glutamyl-L-cysteine => Glutathione. ATP + gamma-L-Glutamyl-L-cysteine + Glycine <=> ADP + Orthophosphate + Glutathione (R00497, EC 6.3.2.3). Catalysed by glutathione synthase: gshB (IM676_09265).

## Further reactions
- 5-Oxoproline => L-Glutamate. ATP + 5-Oxoproline + 2 H2O <=> ADP + Orthophosphate + L-Glutamate (R00251, EC 3.5.2.9). Catalysed by 5-oxoprolinase (ATP-hydrolysing): IM676_00160.
- NADPH + Glutathione disulfide => NADP+ + Glutathione. 2 Glutathione + NADP+ <=> Glutathione disulfide + NADPH + H+ (R00115, EC 1.8.1.7). Catalysed by glutathione reductase (NADPH): gor (IM676_00300).
- Glutathione => Cys-Gly + L-Glutamate. Glutathione + H2O <=> Cys-Gly + L-Glutamate (R00494, EC 3.4.19.13). Catalysed by gamma-glutamyltranspeptidase / glutathione hydrolase: ggt (IM676_09600).
- Cys-Gly => Glycine + L-Cysteine. Cys-Gly + H2O <=> L-Cysteine + Glycine (R00899, EC 3.4.11.1, 3.4.11.2). Catalysed by leucyl aminopeptidase: IM676_11730; aminopeptidase N: IM676_12315.
- Glutathione + L-Amino acid => (5-L-Glutamyl)-L-amino acid + Cys-Gly. Glutathione + L-Amino acid <=> Cys-Gly + (5-L-Glutamyl)-L-amino acid (R01262, EC 2.3.2.2). Catalysed by gamma-glutamyltranspeptidase / glutathione hydrolase: ggt.
- RX + Glutathione => R-S-Glutathione. RX + Glutathione <=> Halide + R-S-Glutathione (R03522, EC 2.5.1.18). Catalysed by glutathione S-transferase: IM676_13645, IM676_16820, IM676_19125.
- R-S-Glutathione => R-S-Cysteinylglycine + L-Glutamate. R-S-Glutathione + H2O <=> R-S-Cysteinylglycine + L-Glutamate (R03916, EC 2.3.2.2). Catalysed by gamma-glutamyltranspeptidase / glutathione hydrolase: ggt.
- R-S-Cysteinylglycine => S-Substituted L-cysteine + Glycine. R-S-Cysteinylglycine + H2O <=> S-Substituted L-cysteine + Glycine (R04951, EC 3.4.11.1, 3.4.11.2). Catalysed by leucyl aminopeptidase: IM676_11730; aminopeptidase N: IM676_12315.
- NADP+ => NADPH. Isocitrate + NADP+ <=> 2-Oxoglutarate + CO2 + NADPH + H+ (R00267, EC 1.1.1.42). Catalysed by isocitrate dehydrogenase: IM676_12070.
- NADP+ => NADPH. 6-Phospho-D-gluconate + NADP+ <=> D-Ribulose 5-phosphate + CO2 + NADPH + H+ (R01528, EC 1.1.1.44). Catalysed by 6-phosphogluconate dehydrogenase: gndA (IM676_14150).
- NADP+ => NADPH. beta-D-Glucose 6-phosphate + NADP+ <=> D-Glucono-1,5-lactone 6-phosphate + NADPH + H+ (R02736, EC 1.1.1.363, 1.1.1.49). Catalysed by glucose-6-phosphate 1-dehydrogenase: IM676_16405.
